Coenzyme metabolism > iron-sulfur cluster assembly machinery > plastidial SUF system > transfer phase
Lonicera japonica, MapMan bin assignment (PLAZA 5.0)

Identifier: 7.11.1.2
Parent bin: Coenzyme metabolism > iron-sulfur cluster assembly machinery > plastidial SUF system
Child terms with annotated genes: Coenzyme metabolism > iron-sulfur cluster assembly machinery > plastidial SUF system > transfer phase > scaffold protein (SUF-A) (1); Coenzyme metabolism > iron-sulfur cluster assembly machinery > plastidial SUF system > transfer phase > scaffold protein (NFU1/2/3) (3); Coenzyme metabolism > iron-sulfur cluster assembly machinery > plastidial SUF system > transfer phase > scaffold protein (HCF101) (1); Coenzyme metabolism > iron-sulfur cluster assembly machinery > plastidial SUF system > transfer phase > assembly factor (IBA57) (1); Coenzyme metabolism > iron-sulfur cluster assembly machinery > plastidial SUF system > transfer phase > redox-dependent regulator (BolA4) (1)

Coenzyme metabolism > iron-sulfur cluster assembly machinery > plastidial SUF system > transfer phase > scaffold protein (SUF-A) (1):
- Lj4A864T21

Coenzyme metabolism > iron-sulfur cluster assembly machinery > plastidial SUF system > transfer phase > scaffold protein (NFU1/2/3) (3):
- Lj2A1210G30
- Lj9A300T37
- Lju50A10T17

Coenzyme metabolism > iron-sulfur cluster assembly machinery > plastidial SUF system > transfer phase > scaffold protein (HCF101) (1):
Lj7C645G9

Coenzyme metabolism > iron-sulfur cluster assembly machinery > plastidial SUF system > transfer phase > assembly factor (IBA57) (1):
- Lj9A304G82

Coenzyme metabolism > iron-sulfur cluster assembly machinery > plastidial SUF system > transfer phase > redox-dependent regulator (BolA4) (1):
- Lj7P538T25
